Organism: Rathayibacter oskolensis. Proteins placed by automatic annotation (unreviewed entries).

Sub-pathway: D-alanine from L-alanine
Step 1 of 1: alanine racemase (EC 5.1.1.1). Genes: SAMN06295885_0550 (A0A1X7N3U3)
  L-alanine = D-alanine [RHEA:20249]

Pathway: D-alanine biosynthesis (amino-acid biosynthesis) in Rathayibacter oskolensis.
